Cell cycle - yeast - Pseudozyma flocculosa
KEGG pathway pfp04111
Organism: Pseudozyma flocculosa (Eukaryotes > Fungi > Basidiomycetes > Ustilaginomycetes)
The steps and any description are KEGG's general ones. This genome's genes are matched to them by orthology.
Class: Cellular Processes > Cell growth and death

Mitotic cell cycle progression is accomplished through a reproducible sequence of events, DNA replication (S phase) and mitosis (M phase) separated temporally by gaps (G1 and G2 phases). G1, S, and G2 phases are collectively known as interphase. In yeast Cdc28 is the catalytic subunit of the cyclin-dependent kinase (CDK). At G1 phase Cdc28 associates with G1-cyclins Cln1 to Cln3, while B-type cyclins Clb1 to Clb6 regulate Cdc28 during S, G2, and M phases. Cln3/Cdc28 activity is required for cells to pass through 'start', the commitment point in G1. When Cln3/Cdc28 accumulates more than a certain threshold, SBF (Swi4/Swi6) and MBF (Mbp1/Swi6) are activated, promoting transcription of Cln1, Cln2, and other genes required for S-phase progression. Cln1 and Cln2 interacting with Cdc28 promote activation of B-type cyclin associated CDK, which drives DNA replication and entry into mitosis. Specifically, Cdc28 association with Clb2 and Clb1 promotes entry into mitosis. Cells suffering from DNA damage, spindle misorientation, or spindle assembly defect do not undergo the metaphase-anaphase transition for chromosome segregation and fail to exit from mitosis. The spindle assembly checkpoint activates Mad2, which in turn prevents chromosome segregation by inhibiting degradation of the securin Pds1. Moreover, Pds1 is phosphorylated and stabilized in response to DNA damage in a Chk1-dependent manner. The spindle checkpoint is also involved in the Cdc14 release from the nucleolus. Cdc14 dephosphorylates Swi5, Sic1, and Cdh1, leading to inhibition of Cdc28 and degradation of cyclin required for mitotic exit.

[Interactions and regulation (reference wiring, genes placed by orthology)]
- PFL1_05383 [TTK] activates PFL1_02912 [MAD1] by phosphorylation.
- PFL1_02912 [MAD1] dissociates from the complex of PFL1_00899 [MAD2] + PFL1_03682 [CDC20].
- The complex of PFL1_00899 [MAD2] + PFL1_03682 [CDC20] activates the complex of PFL1_00899 [MAD2] + PFL1_03682 [CDC20] + PFL1_00894 [BUB3].
- The complex of PFL1_00899 [MAD2] + PFL1_03682 [CDC20] + PFL1_00894 [BUB3] inhibits the complex of PFL1_01760 [APC1] group (PFL1_01760 [APC1], PFL1_02821 [APC2], PFL1_00610 [APC3], PFL1_00131 [APC5], PFL1_00824 [APC6], PFL1_00378 [APC8], PFL1_03354 [APC10], PFL1_06321 [APC11]) + PFL1_03682 [CDC20].
- The complex of PFL1_01760 [APC1] group + PFL1_03682 [CDC20] inhibits PFL1_00717 [CDH1] by ubiquitination.
- PFL1_06539 [HRAD1] binds PFL1_03738 [HRAD17].
- The complex of PFL1_01345 [SKP1]/PFL1_02424 [CUL1]/PFL1_04680 [RBX1] + PFL1_05292 [CDC4] inhibits PFL1_02291 [CDC6] by ubiquitination.
- PFL1_02291 [CDC6] binds PFL1_03503 [ORC4]/PFL1_04111 [ORC5].
- PFL1_03503 [ORC4]/PFL1_04111 [ORC5] binds PFL1_01686 [MCM5] group (PFL1_01686 [MCM5], PFL1_04816 [MCM7], PFL1_03683 [MCM4], PFL1_01086 [MCM2], PFL1_03533 [MCM3], PFL1_03518 [MCM6]).
- The complex of PFL1_02119 [BUB1] + PFL1_00894 [BUB3] activates PFL1_03682 [CDC20] by phosphorylation.
- PFL1_00894 [BUB3] activates the complex of PFL1_00899 [MAD2] + PFL1_03682 [CDC20] + PFL1_00894 [BUB3].
- PFL1_05329 [CDC28] acts indirectly on the complex of PFL1_06869 [PHO85] + PFL1_03973 [PCL1].
- PFL1_05329 [CDC28] activates PFL1_02291 [CDC6] by phosphorylation.
- PFL1_00554 [MIH1] activates PFL1_05329 [CDC28] by dephosphorylation.
- PFL1_06587 [CKS1] binds PFL1_05329 [CDC28].
- PFL1_06503 [ESP1] inhibits the complex of PFL1_05709 [SMC3] + PFL1_06530 [SMC1] + PFL1_01993 [SCC1] + PFL1_00532 [STAG1_2].
- PFL1_00048 [BUB2] inhibits PFL1_00730 [TEM1].
- PFL1_01649 [LTE1] activates PFL1_00730 [TEM1].
- PFL1_01895 [PHO81] inhibits PFL1_06869 [PHO85].
- PFL1_01895 [PHO81] is linked to Orthophosphate (relation type not given).
- PFL1_04664 [CDC45] binds PFL1_01686 [MCM5] group.
- The complex of PFL1_06267 [DBF4] + PFL1_04220 [CDC7] activates PFL1_01686 [MCM5] group by phosphorylation.
- The complex of PFL1_01345 [SKP1]/PFL1_02424 [CUL1]/PFL1_04680 [RBX1] + PFL1_04476 [MET30] inhibits PFL1_03050 [SWE1] by ubiquitination.
- PFL1_03050 [SWE1] inhibits the complex of PFL1_05329 [CDC28] + PFL1_01181 [CLB2]/PFL1_01995 [CLB2] by phosphorylation.
- PFL1_00903 [PRMT5] inhibits PFL1_03050 [SWE1] by phosphorylation.
- PFL1_00821 [GIN4] inhibits PFL1_03050 [SWE1] by phosphorylation.
- The complex of PFL1_01760 [APC1] group + PFL1_00717 [CDH1] inhibits PFL1_01181 [CLB2]/PFL1_01995 [CLB2] by ubiquitination.
- The complex of PFL1_02188 [DBF2] + PFL1_04804 [MOB1]/PFL1_04146 [MOB1] activates PFL1_06796 [CDC14] by phosphorylation.
- PFL1_06796 [CDC14] activates PFL1_00717 [CDH1] by dephosphorylation.

[Genes]
- PFL1_05329: hypothetical protein [K04563; EC 2.7.11.22]
- PFL1_06760: hypothetical protein [K06647]
- PFL1_02291: hypothetical protein [K02213]
- PFL1_03503: hypothetical protein [K02606]
- PFL1_04111: hypothetical protein [K02607]
- PFL1_01086: hypothetical protein [K02540; EC 5.6.2.3]
- PFL1_03533: hypothetical protein [K02541; EC 5.6.2.3]
- PFL1_03683: hypothetical protein [K02212; EC 5.6.2.3]
- PFL1_01686: hypothetical protein [K02209; EC 5.6.2.3]
- PFL1_03518: hypothetical protein [K02542; EC 5.6.2.3]
- PFL1_04816: hypothetical protein [K02210; EC 5.6.2.3]
- PFL1_04220: hypothetical protein [K02214; EC 2.7.11.1]
- PFL1_06267: hypothetical protein [K02309]
- PFL1_04664: hypothetical protein [K06628]
- PFL1_02964: hypothetical protein [K12412]
- PFL1_01651: hypothetical protein [K04371; EC 2.7.11.24]
- PFL1_05549: hypothetical protein [K04371; EC 2.7.11.24]
- PFL1_01760: hypothetical protein [K03348]
- PFL1_02821: hypothetical protein [K03349]
- PFL1_00610: hypothetical protein [K03350]
- PFL1_00131: hypothetical protein [K03352]
- PFL1_00824: hypothetical protein [K03353]
- PFL1_00378: hypothetical protein [K03355]
- PFL1_03354: hypothetical protein [K03357]
- PFL1_06321: hypothetical protein [K03358]
- PFL1_03682: hypothetical protein [K03363]
- PFL1_01345: hypothetical protein [K03094]
- PFL1_02424: hypothetical protein [K03347]
- PFL1_04680: hypothetical protein [K03868; EC 2.3.2.32]
- PFL1_04062: hypothetical protein [K03360]
- PFL1_05292: hypothetical protein [K03361]
- PFL1_03973: hypothetical protein [K06656]
- PFL1_06869: hypothetical protein [K06655; EC 2.7.11.22]
- PFL1_01895: hypothetical protein [K06653]
- PFL1_05383: hypothetical protein [K08866; EC 2.7.12.1]
- PFL1_02912: hypothetical protein [K06679]
- PFL1_00899: hypothetical protein [K02537]
- PFL1_02119: hypothetical protein [K02178; EC 2.7.11.1]
- PFL1_00894: hypothetical protein [K02180]
- PFL1_03139: hypothetical protein [K02307]
- PFL1_02244: hypothetical protein [K02216; EC 2.7.11.1]
- PFL1_06503: hypothetical protein [K02365; EC 3.4.22.49]
- PFL1_05316: hypothetical protein [K04354]
- PFL1_00741: hypothetical protein [K04382; EC 3.1.3.16]
- PFL1_05061: hypothetical protein [K03456]
- PFL1_00048: hypothetical protein [K02179]
- PFL1_01649: hypothetical protein [K06681]
- PFL1_00730: hypothetical protein [K06682]
- PFL1_02188: hypothetical protein [K06684; EC 2.7.11.-]
- PFL1_04804: hypothetical protein [K06685]
- PFL1_04146: hypothetical protein [K06685]
- PFL1_06796: hypothetical protein [K06639; EC 3.1.3.16, 3.1.3.48]
- PFL1_00717: hypothetical protein [K03364]
- PFL1_01181: hypothetical protein [K23469]
- PFL1_01995: hypothetical protein [K23469]
- PFL1_00554: hypothetical protein [K02555; EC 3.1.3.48]
- PFL1_06587: hypothetical protein [K02219]
- PFL1_03050: hypothetical protein [K03114; EC 2.7.11.1]
- PFL1_04476: hypothetical protein [K10259]
- PFL1_06043: hypothetical protein [K18669; EC 2.7.12.1]
- PFL1_00903: hypothetical protein [K02516; EC 2.1.1.320]
- PFL1_00821: hypothetical protein [K06668; EC 2.7.11.-]
- PFL1_06539: hypothetical protein [K02830; EC 3.1.11.2]
- PFL1_03738: hypothetical protein [K06662]
- PFL1_05157: hypothetical protein [K06665]
- PFL1_06573: hypothetical protein [K06666]
- PFL1_06530: hypothetical protein [K06636]
- PFL1_05709: hypothetical protein [K06669]
- PFL1_01993: hypothetical protein [K06670]
- PFL1_00532: hypothetical protein [K06671]
- PFL1_04641: hypothetical protein [K06672]
- PFL1_02637: hypothetical protein [K06674]
- PFL1_06567: hypothetical protein [K06675]
- PFL1_00971: hypothetical protein [K06676]
- PFL1_05939: hypothetical protein [K06677]
- PFL1_06912: hypothetical protein [K06678]
